MapMan bin: RNA processing > RNA modification > pseudouridylation > tRNA pseudouridine synthase (TruD)
Species: Aquilegia oxysepala
Database: MapMan bin assignment (PLAZA 5.0)
Identifier: 16.5.3.3
Parent bin: RNA processing > RNA modification > pseudouridylation

Genes assigned to this bin (1):
- Aqoxy5G00419
